61621 (GEMsforTrophicLevels): Pantothenate and CoA biosynthesis
Organism: Rhinopithecus bieti
20 reactions and 15 genes.

1. HMR_4715, EC 2.7.1.33, 2.7.1.34
   ATP + pantetheine => ADP + H+ + phosphopantetheine  (mitochondria)
   Genes: PANK2 or PANK3 or PANK1 or PANK4
   Evidence: PMID 13163064, 15105273, 15659606

2. HMR_4499, EC 3.1.4.14
   H+ + mitoApo-[ACP] + phosphopantetheine => H2O + mitoACP  (mitochondria)
   Evidence: PMID 5553404, 5671058

3. HMR_4734, EC 2.7.7.3
   ATP + H+ + phosphopantetheine => dephospho-CoA + PPi  (mitochondria)
   Genes: COASY
   Evidence: PMID 11923312, 11994049, 13163064, 15893380

4. HMR_4058, EC 2.7.1.24
   ATP + dephospho-CoA => ADP + CoA + H+  (mitochondria)
   Genes: COASY
   Evidence: PMID 11923312, 11994049, 13163064, 15893380

5. HMR_4731, EC 2.7.1.33
   (R)-4-phosphopantothenoyl-cysteine + ADP + H+ <=> ATP + N-pantothenoylcysteine  (mitochondria)
   Genes: PANK2 or PANK3 or PANK1 or PANK4
   Evidence: PMID 10625688, 13630913, 15105273, 15659606, 16040613

6. HMR_4733, EC 4.1.1.36
   (R)-4-phosphopantothenoyl-cysteine + H+ => CO2 + phosphopantetheine  (mitochondria)
   Genes: PPCDC
   Evidence: PMID 11923312, 13630913, 15893380, 4459135, 6061681

7. HMR_7731, EC 3.1.3.2
   CoA + H2O => dephospho-CoA + Pi  (lysosome)
   Genes: ACP2

8. HMR_3871, EC 2.7.1.24
   ATP + dephospho-CoA => ADP + CoA + H+  (cytosol)
   Genes: COASY
   Evidence: PMID 11923312, 11994049, 13163064, 15893380

9. HMR_4498, EC 3.1.4.14
   [ACP] + H2O => apo-[ACP] + H+ + phosphopantetheine  (cytosol)
   Evidence: PMID 220505, 5671058

10. HMR_4500, EC 2.7.8.-
   apo-[ACP] + CoA => [ACP] + H+ + PAP  (cytosol)
   Genes: AASDHPPT
   Evidence: PMID 12815048, 4561013

11. HMR_4727, EC 2.7.7.3
   ATP + H+ + phosphopantetheine <=> dephospho-CoA + PPi  (cytosol)
   Genes: COASY
   Evidence: PMID 11923312, 11994049, 13163064, 15893380

12. HMR_4732, EC 3.6.1.9
   dephospho-CoA + H2O => AMP + 2 H+ + phosphopantetheine  (cytosol)
   Genes: ENPP3 or ENPP1
   Evidence: PMID 11579996, 11946484

13. HMR_8792
   H2O + phosphopantetheine => pantetheine + Pi  (cytosol)

14. HMR_4714, EC 2.7.1.33, 2.7.1.34
   ATP + pantetheine => ADP + H+ + phosphopantetheine  (cytosol)
   Genes: PANK2 or PANK3 or PANK1 or PANK4
   Evidence: PMID 13163064, 15105273, 15659606

15. HMR_4717, EC 3.5.1.92
   H2O + pantetheine <=> cysteamine + pantothenate  (cytosol)
   Genes: VNN1 or LOC108534304
   Evidence: PMID 13163064

16. HMR_4718, EC 2.7.1.33
   ATP + pantothenate => ADP + D-4-phosphopantothenate + H+  (cytosol)
   Genes: PANK2 or PANK3 or PANK1 or PANK4
   Evidence: PMID 10625688, 11923312, 13630913, 15105273, 15659606, 15893380, 16040613, 17242360, 2995137, 2999132, 4337331, 7084227

17. HMR_4723, EC 6.3.2.5
   CTP + cysteine + D-4-phosphopantothenate => (R)-4-phosphopantothenoyl-cysteine + CMP + H+ + PPi  (cytosol)
   Genes: PPCS
   Evidence: PMID 11923312, 12906824, 15893380

18. HMR_4725, EC 4.1.1.36
   (R)-4-phosphopantothenoyl-cysteine + H+ => CO2 + phosphopantetheine  (cytosol)
   Genes: PPCDC
   Evidence: PMID 11923312, 13630913, 15893380, 4459135, 6061681

19. HMR_4730, EC 2.7.1.33
   (R)-4-phosphopantothenoyl-cysteine + ADP + H+ <=> ATP + N-pantothenoylcysteine  (cytosol)
   Genes: PANK2 or PANK3 or PANK1 or PANK4
   Evidence: PMID 10625688, 13630913, 15105273, 15659606, 16040613

20. HMR_4716, EC 4.1.1.30
   H+ + N-pantothenoylcysteine => CO2 + pantetheine  (cytosol)
   Genes: GCDH or SYCE2
   Evidence: PMID 13163064

Genes: COASY, AASDHPPT, PANK2, PANK3, PANK1, PANK4, GCDH, SYCE2, VNN1, LOC108534304, PPCS, PPCDC, ENPP3, ENPP1, ACP2